Organism: Musa acuminata
Source: MapMan bin assignment (PLAZA 5.0)

Genes assigned to this bin (1):
- Ma08_g29660

MapMan bin: Photosynthesis > photophosphorylation > photosystem II > assembly > stabilizing factor (Psb33)
Identifier: 1.1.1.3.13
Parent bin: Photosynthesis > photophosphorylation > photosystem II > assembly
